Pathway: Alanine, aspartate and glutamate metabolism - Leptotrichia trevisanii
KEGG pathway lte00250
Organism: Leptotrichia trevisanii (Prokaryotes > Bacteria > Fusobacteriota > Leptotrichia)
Projected from a reference pathway through KEGG orthologs, so not all of it need apply to this organism.
Only part of this genome's gene assignments is listed here.
Class: Metabolism > Amino acid metabolism

Reactions
  L-Glutamate <=> Ammonia + 2-Oxoglutarate. L-Glutamate + NAD+ + H2O <=> 2-Oxoglutarate + Ammonia + NADH + H+ (R00243, EC 1.4.1.2). Catalysed by glutamate dehydrogenase: JMUB4039_0205.
  L-Glutamate => L-Glutamine. ATP + L-Glutamate + Ammonia <=> ADP + Orthophosphate + L-Glutamine (R00253, EC 6.3.1.2). Catalysed by glutamine synthetase: JMUB4039_1924.
  L-Glutamine => Ammonia + L-Glutamate. L-Glutamine + H2O <=> L-Glutamate + Ammonia (R00256, EC 6.3.5.5). Catalysed by carbamoyl-phosphate synthase large subunit: carB (JMUB4039_0990); carbamoyl-phosphate synthase small subunit: JMUB4039_0989.
  L-Glutamine => Carbamoyl phosphate. 2 ATP + L-Glutamine + HCO3- + H2O <=> 2 ADP + Orthophosphate + L-Glutamate + Carbamoyl phosphate (R00575, EC 6.3.5.5). Catalysed by carbamoyl-phosphate synthase large subunit: carB; carbamoyl-phosphate synthase small subunit: JMUB4039_0989.
  L-Glutamine => D-Glucosamine 6-phosphate. L-Glutamine + D-Fructose 6-phosphate <=> L-Glutamate + D-Glucosamine 6-phosphate (R00768, EC 2.6.1.16). Catalysed by glutamine---fructose-6-phosphate transaminase (isomerizing): JMUB4039_2263.
  L-Glutamine => 5-Phosphoribosylamine. 5-Phosphoribosylamine + Diphosphate + L-Glutamate <=> L-Glutamine + 5-Phospho-alpha-D-ribose 1-diphosphate + H2O (R01072, EC 2.4.2.14). Catalysed by amidophosphoribosyltransferase: purF (JMUB4039_1004).
  L-Aspartate <=> Oxaloacetate. L-Aspartate + 2-Oxoglutarate <=> Oxaloacetate + L-Glutamate (R00355, EC 2.6.1.1). Catalysed by aspartate aminotransferase: JMUB4039_1233.
  L-Aspartate => L-Asparagine. ATP + L-Aspartate + Ammonia <=> AMP + Diphosphate + L-Asparagine (R00483, EC 6.3.1.1). Catalysed by aspartate--ammonia ligase: asnA (JMUB4039_0854).
  L-Aspartate => N6-(1,2-Dicarboxyethyl)-AMP. GTP + IMP + L-Aspartate <=> GDP + Orthophosphate + N6-(1,2-Dicarboxyethyl)-AMP (R01135, EC 6.3.4.4). Catalysed by adenylosuccinate synthase: JMUB4039_0719.
  N6-(1,2-Dicarboxyethyl)-AMP => Fumarate. N6-(1,2-Dicarboxyethyl)-AMP <=> Fumarate + AMP (R01083, EC 4.3.2.2). Catalysed by adenylosuccinate lyase: JMUB4039_0725.
  L-Aspartate => N-Carbamoyl-L-aspartate. Carbamoyl phosphate + L-Aspartate <=> Orthophosphate + N-Carbamoyl-L-aspartate (R01397, EC 2.1.3.2). Catalysed by aspartate carbamoyltransferase catalytic subunit: JMUB4039_1121.
  L-Aspartate => N-(L-Arginino)succinate. ATP + L-Citrulline + L-Aspartate <=> AMP + Diphosphate + N-(L-Arginino)succinate (R01954, EC 6.3.4.5). Catalysed by argininosuccinate synthase: JMUB4039_0507.
  N-(L-Arginino)succinate => Fumarate. N-(L-Arginino)succinate <=> Fumarate + L-Arginine (R01086, EC 4.3.2.1). Catalysed by argininosuccinate lyase: JMUB4039_1401.
